Organism: Utricularia gibba
Source: MapMan bin assignment (PLAZA 5.0)

Genes assigned to this bin (7):
unitig_0.g1511, unitig_26.g9775, unitig_37.g12079, unitig_747.g21995, unitig_748.g7512, unitig_749.g13812, unitig_899.g14919

MapMan bin: RNA biosynthesis > transcriptional regulation > Homeobox  transcription factor superfamily > transcription factor (HD-ZIP III)
Identifier: 15.5.3.2
Parent bin: RNA biosynthesis > transcriptional regulation > Homeobox  transcription factor superfamily
